Organism: Gallaecimonas xiamenensis 3-C-1. Proteins placed by automatic annotation (unreviewed entries).

Member: 6-carboxytetrahydropterin synthase (EC 4.1.2.50). Genes: B3C1_16561 (K2JDR1)
  7,8-dihydroneopterin 3'-triphosphate + H2O = 6-carboxy-5,6,7,8-tetrahydropterin + triphosphate + acetaldehyde + 2 H(+) [RHEA:27966]
Member: 7-carboxy-7-deazaguanine synthase (EC 4.3.99.3). Genes: queE (B3C1_16571, K2IFC3)
  6-carboxy-5,6,7,8-tetrahydropterin + H(+) = 7-carboxy-7-carbaguanine + NH4(+) [RHEA:27974]
Member: 7-cyano-7-deazaguanine synthase (EC 6.3.4.20). Genes: queC (B3C1_16566, K2JU48)
  7-carboxy-7-carbaguanine + NH4(+) + 2 ATP = 7-cyano-7-carbaguanine + 2 AMP + 2 diphosphate + 2 H(+) [RHEA:27982]

Pathway: 7-cyano-7-deazaguanine biosynthesis (purine metabolism) in Gallaecimonas xiamenensis 3-C-1.
